Fructose and mannose metabolism in Raoultibacter timonensis
Subsystem of 1907662.33 (emmamglass/ProbioticsAndWomensHealth), a genome-scale metabolic model of Raoultibacter timonensis. It holds 8 reactions and 10 genes.
The model file names no subsystems; reactions are grouped by the subsystem or pathway that their identifiers have in BiGG, VMH, KEGG or MetaCyc, so a group may be only a fragment of its pathway.
Identifiers like cfh:C1707_22945 are KEGG genes, often of other species, which seem to stand in for this genome's matching genes.

1. L-fucose:NAD+ 1-oxidoreductase, EC 1.1.1.122
   L-Fucose + NAD <=> L-Fucono-1,5-lactone + NADH + H+  (cytosol)
   Genes: cfh:C1707_22945 or bpy:Bphyt_4190

2. L-Rhamnulose-1-phosphate lactaldehyde-lyase, EC 4.1.2.19
   L-Rhamnulose 1-phosphate <=> L-Lactaldehyde + Glycerone-phosphate  (cytosol)
   Genes: eyy:EGYY_10550

3. D-Fructose 1-phosphate D-glyceraldehyde-3-phosphate-lyase, EC 4.1.2.13
   D-fructose-1-phosphate <=> D-Glyceraldehyde + Glycerone-phosphate  (cytosol)
   Genes: ele:Elen_2983 or eyy:EGYY_11660

4. GDP-6-deoxy-D-mannose:NADP+ 4-oxidoreductase, EC 1.1.1.187, 1.1.1.281
   GDP-D-rhamnose + NADP <=> GDP-4-dehydro-D-rhamnose + NADPH + H+  (cytosol)
   Genes: amo:Anamo_1883

5. GDP-6-deoxy-D-mannose:NAD+ 4-oxidoreductase, EC 1.1.1.187, 1.1.1.281
   GDP-D-rhamnose + NAD <=> NADH + H+ + GDP-4-dehydro-D-rhamnose  (cytosol)
   Genes: amo:Anamo_1883

6. beta-D-Fructan fructohydrolase, EC 3.2.1.80
   Levan + H2O <=> D-Fructose  (cytosol)
   Genes: cpat:CLPA_c07400 or marf:CJ739_2575

7. D-Allose-6-Phosphate Aldose-Ketose-Isomerase, EC 5.3.1.-
   D-Allose 6-phosphate <=> Allulose 6-phosphate  (cytosol)
   Genes: aeq:AEQU_0734

8. Mannose-1-Phosphate Guanylyltransferase, EC 2.7.7.13
   D-Mannose1-phosphate + GTP => PPi + GDP-mannose  (cytosol)
   Genes: ful:C4N20_04100